Organism: Flavobacterium chilense. Proteins placed by automatic annotation (unreviewed entries).

Sub-pathway: L-glutamate 5-semialdehyde from L-glutamate
Step 1 of 2: glutamate 5-kinase (EC 2.7.2.11). Genes: proB (SAMN05444484_101793, A0A1M6YXQ7)
  L-glutamate + ATP = L-glutamyl 5-phosphate + ADP [RHEA:14877]
Step 2 of 2: glutamate-5-semialdehyde dehydrogenase (EC 1.2.1.41). Genes: proA (SAMN05444484_101792, A0A1M6YX10)
  L-glutamate 5-semialdehyde + phosphate + NADP(+) = L-glutamyl 5-phosphate + NADPH + H(+) [RHEA:19541]

Sub-pathway: L-proline from L-glutamate 5-semialdehyde
Step 1 of 1: pyrroline-5-carboxylate reductase (EC 1.5.1.2). Genes: proC (SAMN05444484_102469, A0A1M7D880)
  L-proline + NAD(+) = (S)-1-pyrroline-5-carboxylate + NADH + 2 H(+) [RHEA:14105]
  L-proline + NADP(+) = (S)-1-pyrroline-5-carboxylate + NADPH + 2 H(+) [RHEA:14109]

Not placed at a step:
Other members. Genes: SAMN05444484_105242 (A0A1M7I2W8)

Pathway: L-proline biosynthesis (amino-acid biosynthesis) in Flavobacterium chilense.
